Organism: Peribacillus butanolivorans PHB-7a, genome GCF_003410415.1 (Bacilli); 2 of 2 orthologous groups of one pathway present.

- AdhE, Succinate-semialdehyde dehydrogenase (COG1012; EC 1.2.1.16): DTO10_RS00530 (WP_098176457.1, 485 aa), DTO10_RS00655 (WP_098176441.1, 493 aa), DTO10_RS00795 (WP_056520627.1, 488 aa), DTO10_RS06015 (WP_116820893.1, 515 aa), DTO10_RS07465 (WP_116821017.1, 487 aa), DTO10_RS08800 (WP_098178082.1, 513 aa), DTO10_RS13525 (WP_053348926.1, 477 aa), DTO10_RS13855 (WP_116821338.1, 515 aa), DTO10_RS14385 (WP_116821364.1, 472 aa), DTO10_RS14475 (WP_053347937.1, 477 aa), DTO10_RS14480 (WP_116821375.1, 506 aa), DTO10_RS15985 (WP_098175952.1, 506 aa), DTO10_RS16040 (WP_116821486.1, 483 aa), DTO10_RS17455 (WP_098176528.1, 506 aa), DTO10_RS19145 (WP_098178142.1, 495 aa), DTO10_RS19350 (WP_116821737.1, 519 aa), DTO10_RS24450 (WP_116822049.1, 481 aa), DTO10_RS25845 (WP_116822155.1, 473 aa), DTO10_RS26020 (WP_098177619.1, 486 aa), DTO10_RS26035 (WP_098177616.1, 490 aa), DTO10_RS26270 (WP_116822187.1, 490 aa), DTO10_RS26280 (WP_180319931.1, 490 aa), DTO10_RS26625 (WP_116822215.1, 497 aa), DTO10_RS26725 (WP_098175059.1, 491 aa)
- PutA, Proline dehydrogenase (COG0506; EC 1.5.5.2): DTO10_RS08795 (WP_098178081.1, 305 aa), DTO10_RS09635 (WP_057215781.1, 305 aa)

Pathway or system: Proline degradation.
